# Lipid metabolism > lipid trafficking > endoplasmic reticulum-plastid lipid transfer > TGD lipid importer complex

Organism: Cucumis sativus L.
Source: MapMan bin assignment (PLAZA 5.0)

Lipid metabolism > lipid trafficking > endoplasmic reticulum-plastid lipid transfer > TGD lipid importer complex > permease component TGD1 (1):
CsaV3_6G003160

Lipid metabolism > lipid trafficking > endoplasmic reticulum-plastid lipid transfer > TGD lipid importer complex > substrate binding component TGD2 (1):
- CsaV3_7G002030

Lipid metabolism > lipid trafficking > endoplasmic reticulum-plastid lipid transfer > TGD lipid importer complex > ATPase component TGD3 (1):
- CsaV3_1G044650

Identifier: 5.8.2.2
Parent bin: Lipid metabolism > lipid trafficking > endoplasmic reticulum-plastid lipid transfer
Child terms with annotated genes: Lipid metabolism > lipid trafficking > endoplasmic reticulum-plastid lipid transfer > TGD lipid importer complex > permease component TGD1 (1); Lipid metabolism > lipid trafficking > endoplasmic reticulum-plastid lipid transfer > TGD lipid importer complex > substrate binding component TGD2 (1); Lipid metabolism > lipid trafficking > endoplasmic reticulum-plastid lipid transfer > TGD lipid importer complex > ATPase component TGD3 (1)
